Organism: Limnobaculum zhutongyuii. Proteins placed by automatic annotation (unreviewed entries).

Sub-pathway: L-glutamate from L-proline
Step 2 of 2: L-glutamate gamma-semialdehyde dehydrogenase (EC 1.2.1.88); proline dehydrogenase (EC 1.5.5.2). Genes: putA (EKN56_10110, A0A411WKQ4)
  L-glutamate 5-semialdehyde + NAD(+) + H2O = L-glutamate + NADH + 2 H(+) [RHEA:30235]
  L-proline + a quinone = (S)-1-pyrroline-5-carboxylate + a quinol + H(+) [RHEA:23784]

Pathway: L-proline degradation into L-glutamate (amino-acid degradation) in Limnobaculum zhutongyuii.
